Protein pupylation in Salana multivorans

Class: Protein modification. Proteins placed by automatic annotation (unreviewed entries).

Other members. Genes: pafA (EDD28_2835, A0A3N2D0X0)
